MapMan bin: RNA processing > RNA modification > N6-threonylcarbamoylation > KEOPS/EKC threonylcarbamoyl-AMP synthase complex > component CGI121
Species: Spirodela polyrhiza
Database: MapMan bin assignment (PLAZA 5.0)
Identifier: 16.5.2.2.3
Parent bin: RNA processing > RNA modification > N6-threonylcarbamoylation > KEOPS/EKC threonylcarbamoyl-AMP synthase complex

Genes assigned to this bin (1):
- Spipo2G0055500
